Viral life cycle - HIV-1 - Mycolicibacterium sarraceniae
KEGG pathway msar03250
Organism: Mycolicibacterium sarraceniae (Prokaryotes > Bacteria > Actinomycetota > Mycolicibacterium)
Projected from a reference pathway through KEGG orthologs, so not all of it need apply to this organism.
Class: Genetic Information Processing > Information processing in viruses

Genes
- ppiA (MSAR_15970): peptidyl-prolyl cis-trans isomerase [K03767; EC 5.2.1.8]
